L-proline biosynthesis in Rhodotorula toruloides NP11

Class: Amino-acid biosynthesis. Proteins placed by automatic annotation (unreviewed entries).

Sub-pathway: L-glutamate 5-semialdehyde from L-glutamate
Step 2 of 2: glutamate-5-semialdehyde dehydrogenase (EC 1.2.1.41). Genes: RHTO_05993 (M7WDH6)
  L-glutamate 5-semialdehyde + phosphate + NADP(+) = L-glutamyl 5-phosphate + NADPH + H(+) [RHEA:19541]

Sub-pathway: L-proline from L-glutamate 5-semialdehyde
Step 1 of 1: pyrroline-5-carboxylate reductase (EC 1.5.1.2). Genes: RHTO_04419 (M7XH05)
  L-proline + NADP(+) = (S)-1-pyrroline-5-carboxylate + NADPH + 2 H(+) [RHEA:14109]

Not placed at a step:
Other members. Genes: RHTO_02358 (M7XAJ6)
